Organism: Carpinus fangiana
Source: MapMan bin assignment (PLAZA 5.0)

Genes assigned to this bin (2):
- Cfa007647
- Cfa023084

MapMan bin: Protein modification > targeting peptide maturation > mitochondrion > MPP mitochondrial signal peptidase heterodimer > subunit beta
Identifier: 18.11.2.2.2
Parent bin: Protein modification > targeting peptide maturation > mitochondrion > MPP mitochondrial signal peptidase heterodimer
